CTP biosynthesis via de novo pathway in Serinicoccus chungangensis

Class: Pyrimidine metabolism. Proteins placed by automatic annotation (unreviewed entries).

Sub-pathway: UDP from UMP (UMPK route)
Step 1 of 1: UMP kinase (EC 2.7.4.22). Genes: pyrH (AVL62_09620, A0A0W8I214)
  UMP + ATP = UDP + ADP [RHEA:24400]

Sub-pathway: CTP from UDP
Step 2 of 2: CTP synthase (glutamine hydrolyzing) (EC 6.3.4.2). Genes: pyrG (AVL62_03105, A0A0W8I6J1)
  UTP + L-glutamine + ATP + H2O = CTP + L-glutamate + ADP + phosphate + 2 H(+) [RHEA:26426]
  L-glutamine + H2O = L-glutamate + NH4(+) [RHEA:15889]
  UTP + NH4(+) + ATP = CTP + ADP + phosphate + 2 H(+) [RHEA:16597]
